Pantothenate and CoA biosynthesis in unclassified Clostridiales 5 (metagenomic species pangenome msp_0850)
Subsystem of Gut microbiome atlas model msp_0850, a genome-scale metabolic model of unclassified Clostridiales 5 (metagenomic species pangenome msp_0850). It holds 7 reactions.
The model file names no subsystems; reactions are grouped by the subsystem or pathway that their identifiers have in BiGG, VMH, KEGG or MetaCyc, so a group may be only a fragment of its pathway.

1. 2-Acetolactate pyruvate-lyase (carboxylating) (rxn00003), EC 2.2.1.6, 4.1.3.18
   2 Pyruvate + H+ -> CO2 + ALCTT  (cytosol)

2. 2,3-Dihydroxy-3-methylbutanoate hydro-lyase (rxn00898), EC 4.2.1.9
   2,3-Dihydroxy-isovalerate -> H2O + 3-Methyl-2-oxobutanoate  (cytosol)

3. N-[(R)-4'-Phosphopantothenoyl]-L-cysteine carboxy-lyase (rxn02341), EC 4.1.1.36
   H+ + (R)-4'-Phosphopantothenoyl-L-cysteine -> CO2 + Phosphopantetheine  (cytosol)

4. ATP:pantetheine-4'-phosphate adenylyltransferase (rxn02175), EC 2.7.7.3
   ATP + Phosphopantetheine <-> PPi + Dephospho-CoA  (cytosol)

5. ATP:dephospho-CoA 3'-phosphotransferase (rxn00100), EC 2.7.1.24
   ATP + Dephospho-CoA -> ADP + CoA  (cytosol)

6. CoA:apo-[acyl-carrier-protein] pantetheinephosphotransferase (rxn06023), EC 2.7.8.7
   CoA + apo-ACP -> Adenosine 3-5-bisphosphate + ACP  (cytosol)

7. ATP:pantothenate 4'-phosphotransferase (rxn12510), EC 2.7.1.33
   ATP + PAN -> ADP + 4-phosphopantothenate  (cytosol)